A KEGG organism pathway
Organism: Citrus x clementina (clementine) (Eukaryotes > Plants > Eudicots > Rue family)
Projected from a reference pathway through KEGG orthologs, so not all of it need apply to this organism.

## Reaction sequence 1
Step 1: Phosphoenolpyruvate + D-Erythrose 4-phosphate => 2-Dehydro-3-deoxy-D-arabino-heptonate 7-phosphate. Phosphoenolpyruvate + D-Erythrose 4-phosphate + H2O <=> 2-Dehydro-3-deoxy-D-arabino-heptonate 7-phosphate + Orthophosphate (R01826, EC 2.5.1.54). Catalysed by 3-deoxy-7-phosphoheptulonate synthase: CICLE_v10000835mg, CICLE_v10025342mg, CICLE_v10028255mg.
Step 2: 2-Dehydro-3-deoxy-D-arabino-heptonate 7-phosphate => 3-Dehydroquinate. 2-Dehydro-3-deoxy-D-arabino-heptonate 7-phosphate <=> 3-Dehydroquinate + Orthophosphate (R03083, EC 4.2.3.4). Catalysed by 3-dehydroquinate synthase: CICLE_v100257111m.
Step 3: 3-Dehydroquinate <=> 3-Dehydroshikimate. 3-Dehydroquinate <=> 3-Dehydroshikimate + H2O (R03084, EC 4.2.1.10). Catalysed by 3-dehydroquinate dehydratase / shikimate dehydrogenase: CICLE_v10000874mg, CICLE_v10004711mg, CICLE_v10020342mg.
Step 4: 3-Dehydroshikimate <=> Shikimate. Shikimate + NADP+ <=> 3-Dehydroshikimate + NADPH + H+ (R02413, EC 1.1.1.25). Catalysed by 3-dehydroquinate dehydratase / shikimate dehydrogenase: CICLE_v10000874mg, CICLE_v10004711mg, CICLE_v10020342mg.
Step 5: Shikimate => Shikimate 3-phosphate. ATP + Shikimate <=> ADP + Shikimate 3-phosphate (R02412, EC 2.7.1.71). Catalysed by shikimate kinase: CICLE_v10002077mg, CICLE_v10026159mg.
Step 6: Shikimate 3-phosphate <=> 5-O-(1-Carboxyvinyl)-3-phosphoshikimate. Phosphoenolpyruvate + Shikimate 3-phosphate <=> Orthophosphate + 5-O-(1-Carboxyvinyl)-3-phosphoshikimate (R03460, EC 2.5.1.19). Catalysed by 3-phosphoshikimate 1-carboxyvinyltransferase: CICLE_v10019734mg.
Step 7: 5-O-(1-Carboxyvinyl)-3-phosphoshikimate => Chorismate. 5-O-(1-Carboxyvinyl)-3-phosphoshikimate <=> Chorismate + Orthophosphate (R01714, EC 4.2.3.5). Catalysed by chorismate synthase: CICLE_v10031547mg.

## Reaction sequence 2
Step 1: Chorismate => Anthranilate. Chorismate + Ammonia <=> Anthranilate + Pyruvate + H2O (R00985, EC 4.1.3.27). Catalysed by anthranilate synthase component I: CICLE_v10028065mg, CICLE_v10031010mg; anthranilate synthase component II: CICLE_v100161762m, CICLE_v10030118mg. Alternatively: Chorismate + L-Glutamine <=> Anthranilate + Pyruvate + L-Glutamate (R00986, EC 4.1.3.27). Catalysed by anthranilate synthase component I: CICLE_v10028065mg, CICLE_v10031010mg; anthranilate synthase component II: CICLE_v100161762m, CICLE_v10030118mg.
Step 2: Anthranilate <=> N-(5-Phospho-D-ribosyl)anthranilate. N-(5-Phospho-D-ribosyl)anthranilate + Diphosphate <=> Anthranilate + 5-Phospho-alpha-D-ribose 1-diphosphate (R01073, EC 2.4.2.18). Catalysed by anthranilate phosphoribosyltransferase: CICLE_v10020016mg.
Step 3: N-(5-Phospho-D-ribosyl)anthranilate <=> 1-(2-Carboxyphenylamino)-1-deoxy-D-ribulose 5-phosphate (R03509, EC 5.3.1.24). Catalysed by phosphoribosylanthranilate isomerase: CICLE_v10032361mg.
Step 4: 1-(2-Carboxyphenylamino)-1-deoxy-D-ribulose 5-phosphate <=> Indoleglycerol phosphate. 1-(2-Carboxyphenylamino)-1-deoxy-D-ribulose 5-phosphate <=> Indoleglycerol phosphate + CO2 + H2O (R03508, EC 4.1.1.48). Catalysed by indole-3-glycerol phosphate synthase: CICLE_v10015498mg.
Step 5: Indoleglycerol phosphate <=> L-Tryptophan. L-Serine + Indoleglycerol phosphate <=> L-Tryptophan + D-Glyceraldehyde 3-phosphate + H2O (R02722, EC 4.2.1.20). Catalysed by tryptophan synthase alpha chain: CICLE_v10002141mg, CICLE_v10021275mg; tryptophan synthase beta chain: CICLE_v10008204mg, CICLE_v10015207mg; tryptophan synthase beta chain: CICLE_v10011534mg.

## Reaction sequence 3
Step 1: Chorismate <=> Prephenate (R01715, EC 5.4.99.5). Catalysed by chorismate mutase: CICLE_v10009191mg, CICLE_v10012189mg.
Step 2: Prephenate => L-Arogenate. Oxaloacetate + L-Arogenate <=> L-Aspartate + Prephenate (R01731, EC 2.6.1.78). Catalysed by bifunctional aspartate aminotransferase and glutamate/aspartate-prephenate aminotransferase: CICLE_v10025279mg. Alternatively: L-Arogenate + 2-Oxoglutarate <=> Prephenate + L-Glutamate (R07276, EC 2.6.1.79). Catalysed by bifunctional aspartate aminotransferase and glutamate/aspartate-prephenate aminotransferase: CICLE_v10025279mg.
Step 3: L-Arogenate => L-Phenylalanine. L-Arogenate <=> L-Phenylalanine + H2O + CO2 (R00691, EC 4.2.1.51, 4.2.1.91). Catalysed by arogenate/prephenate dehydratase: CICLE_v10006954mg, CICLE_v10015131mg, CICLE_v10015580mg, CICLE_v10028359mg, CICLE_v10028573mg.

## Reaction sequence 4
Step 1: Chorismate <=> Prephenate. Reaction R01715 (CICLE_v10009191mg, CICLE_v10012189mg), as in step 1 of reaction sequence 3.
Step 2: Prephenate => Phenylpyruvate. Prephenate <=> Phenylpyruvate + H2O + CO2 (R01373, EC 4.2.1.51, 4.2.1.91). Catalysed by arogenate/prephenate dehydratase: CICLE_v10006954mg, CICLE_v10015131mg, CICLE_v10015580mg, CICLE_v10028359mg, CICLE_v10028573mg.
Step 3: Phenylpyruvate <=> L-Phenylalanine. L-Phenylalanine + 2-Oxoglutarate <=> Phenylpyruvate + L-Glutamate (R00694, EC 2.6.1.1, 2.6.1.5, 2.6.1.9). Catalysed by aspartate aminotransferase, chloroplastic: CICLE_v10008224mg; tyrosine aminotransferase: CICLE_v10008448mg, CICLE_v10015280mg, CICLE_v10015303mg, CICLE_v10015356mg, CICLE_v10015358mg, CICLE_v10015371mg, CICLE_v10017643mg; histidinol-phosphate aminotransferase: CICLE_v10001274mg; aspartate aminotransferase, cytoplasmic: CICLE_v10008274mg, CICLE_v10008489mg, CICLE_v10010704mg; aspartate aminotransferase, mitochondrial: CICLE_v10011760mg, CICLE_v10015347mg; bifunctional aspartate aminotransferase and glutamate/aspartate-prephenate aminotransferase: CICLE_v10025279mg.

## Further reactions
  3-(4-Hydroxyphenyl)pyruvate <=> L-Tyrosine. L-Tyrosine + 2-Oxoglutarate <=> 3-(4-Hydroxyphenyl)pyruvate + L-Glutamate (R00734, EC 2.6.1.1, 2.6.1.5, 2.6.1.9). Catalysed by aspartate aminotransferase, chloroplastic: CICLE_v10008224mg; tyrosine aminotransferase: CICLE_v10008448mg, CICLE_v10015280mg, CICLE_v10015303mg, CICLE_v10015356mg, CICLE_v10015358mg, CICLE_v10015371mg, CICLE_v10017643mg; histidinol-phosphate aminotransferase: CICLE_v10001274mg; aspartate aminotransferase, cytoplasmic: CICLE_v10008274mg, CICLE_v10008489mg, CICLE_v10010704mg; aspartate aminotransferase, mitochondrial: CICLE_v10011760mg, CICLE_v10015347mg; bifunctional aspartate aminotransferase and glutamate/aspartate-prephenate aminotransferase: CICLE_v10025279mg.
  L-Arogenate => L-Tyrosine. L-Arogenate + NADP+ <=> L-Tyrosine + CO2 + NADPH + H+ (R00733, EC 1.3.1.78). Catalysed by arogenate dehydrogenase (NADP+), plant: CICLE_v10007630mg, CICLE_v10025846mg, CICLE_v10032371mg.
  Indoleglycerol phosphate <=> Indole. Indoleglycerol phosphate <=> Indole + D-Glyceraldehyde 3-phosphate (R02340, EC 4.2.1.20). Catalysed by tryptophan synthase alpha chain: CICLE_v10002141mg, CICLE_v10021275mg; tryptophan synthase beta chain: CICLE_v10008204mg, CICLE_v10015207mg; tryptophan synthase beta chain: CICLE_v10011534mg.
  Indole => L-Tryptophan. L-Serine + Indole <=> L-Tryptophan + H2O (R00674, EC 4.2.1.20). Catalysed by tryptophan synthase alpha chain: CICLE_v10002141mg, CICLE_v10021275mg; tryptophan synthase beta chain: CICLE_v10008204mg, CICLE_v10015207mg; tryptophan synthase beta chain: CICLE_v10011534mg.

## Compounds on the reference map, across all species
Phosphoenolpyruvate; L-Tryptophan; L-Phenylalanine; L-Tyrosine; Anthranilate; 5-Phospho-alpha-D-ribose 1-diphosphate; Phenylpyruvate; 3,4-Dihydroxybenzoate; Chorismate; Prephenate; D-Erythrose 4-phosphate; Quinate; D-Fructose 1,6-bisphosphate; L-Aspartate 4-semialdehyde; Indole; Shikimate; 3-Hydroxybenzoate; L-Arogenate; 3-Dehydroquinate; D-Fructose 1-phosphate; 3-(4-Hydroxyphenyl)pyruvate; 5-O-(1-Carboxyvinyl)-3-phosphoshikimate; 1-(2-Carboxyphenylamino)-1-deoxy-D-ribulose 5-phosphate; 3-Dehydroshikimate; Shikimate 3-phosphate; Indoleglycerol phosphate; N-(5-Phospho-D-ribosyl)anthranilate; 2-Dehydro-3-deoxy-D-arabino-heptonate 7-phosphate; 6-Deoxy-5-ketofructose 1-phosphate; 2-Amino-3,7-dideoxy-D-threo-hept-6-ulosonic acid; L-Homophenylalanine; 2-Oxo-4-phenylbutyric acid; 2-Benzylmalic acid; 3-Benzylmalic acid; (4R,5R)-4,5-Dihydroxycyclohexa-1(6),2-diene-1-carboxylate

The pathway described above: Phenylalanine, tyrosine and tryptophan biosynthesis - Citrus x clementina (clementine)
KEGG pathway cic00400
Class: Metabolism > Amino acid metabolism

## Modules complete in this genome
  Shikimate pathway, phosphoenolpyruvate + erythrose-4P => chorismate (M00022)
  Tryptophan biosynthesis, chorismate => tryptophan (M00023)
  Tyrosine biosynthesis, chorismate => arogenate => tyrosine (M00040)
  Phenylalanine biosynthesis, chorismate => arogenate => phenylalanine (M00910)

## Related pathways
  Glycolysis / Gluconeogenesis; Pentose phosphate pathway; Ubiquinone and other terpenoid-quinone biosynthesis; Tyrosine metabolism; Phenylalanine metabolism; Tryptophan metabolism; Carbon fixation by Calvin cycle; Folate biosynthesis; Indole alkaloid biosynthesis; Phenylpropanoid biosynthesis; Isoquinoline alkaloid biosynthesis; Tropane, piperidine and pyridine alkaloid biosynthesis; Glucosinolate biosynthesis
